Benzoxazinoid biosynthesis in Vulcanisaeta distributa (strain DSM 14429 / JCM 11212 / NBRC 100878 / IC-017)
Subsystem of Path2Models BMID000000141515, a genome-scale metabolic model of Vulcanisaeta distributa (strain DSM 14429 / JCM 11212 / NBRC 100878 / IC-017). It holds 1 reaction and 3 genes.
The model assigns no subsystems; reactions are grouped by the KEGG pathway of their KEGG reaction, so a group may be only a fragment of its pathway. Arrows are two-way because the pipeline did not curate directions.

1. (1S,2R)-1-C-(indol-3-yl)glycerol 3-phosphate D-glyceraldehyde-3-phosphate-lyase (MNXR5141_i), EC 4.1.2.8, 4.2.1.20
   indole + D-glyceraldehyde 3-phosphate ⇌ (1S,2R)-1-C-(indol-3-yl)glycerol 3-phosphate(2-)  (intracellular)
   Genes: trpA or MetaCyc_GHT7_229_MONOMER or MetaCyc_GHT7_2254_MONOMER
   KEGG R02340

Genes: trpA, MetaCyc_GHT7_229_MONOMER, MetaCyc_GHT7_2254_MONOMER